Oxidative phosphorylation - Lysinibacillus canaveralius 3P01SB
KEGG pathway lcan00190
Organism: Lysinibacillus canaveralius 3P01SB
The steps and any description are KEGG's general ones. This genome's genes are matched to them by orthology.
Only part of this genome's gene assignments is listed here.
Class: Metabolism > Energy metabolism

Genes:
atpE (AA0Y26_02315): F-type H+-transporting ATPase subunit c [K02110]
atpA (AA0Y26_02330): F-type H+/Na+-transporting ATPase subunit alpha [K02111; EC 7.1.2.2, 7.2.2.1]
atpD (AA0Y26_02340): F-type H+/Na+-transporting ATPase subunit beta [K02112; EC 7.1.2.2, 7.2.2.1]

Modules complete in this genome:
F-type ATPase, prokaryotes and chloroplasts (M00157)
